One subsystem of Path2Models BMID000000142380, a genome-scale metabolic model of uncultured Sulfuricurvum sp. RIFRC-1: 1 reaction and 1 gene.
The model assigns no subsystems; reactions are grouped by the KEGG pathway of their KEGG reaction, so a group may be only a fragment of its pathway. Arrows are two-way because the pipeline did not curate directions.

reaction | equation | compartment | EC | gene rule | PMID
dTDPglucose 4,6-hydro-lyase | H2O + dTDP-4-dehydro-6-deoxy-alpha-D-glucose ⇌ dTDP-alpha-D-glucose | intracellular | 4.2.1.46 | B649_09905 | -

Subsystem: Biosynthesis of vancomycin group antibiotics